Riboflavin biosynthesis in Aspergillus fumigatus Af293

Class: Cofactor biosynthesis. Proteins placed by automatic annotation (unreviewed entries).

Sub-pathway: 2-hydroxy-3-oxobutyl phosphate from D-ribulose 5-phosphate
Step 1 of 1: 3,4-dihydroxy-2-butanone-4-phosphate synthase (EC 4.1.99.12). Genes: AFUA_6G13140 (Q4WLL1)
  D-ribulose 5-phosphate = (2S)-2-hydroxy-3-oxobutyl phosphate + formate + H(+) [RHEA:18457]

Sub-pathway: riboflavin from 2-hydroxy-3-oxobutyl phosphate and 5-amino-6-(D-ribitylamino)uracil
Step 1 of 2: 6,7-dimethyl-8-ribityllumazine synthase (EC 2.5.1.78). Genes: AFUA_6G06345 (Q4WNH6)
  (2S)-2-hydroxy-3-oxobutyl phosphate + 5-amino-6-(D-ribitylamino)uracil = 6,7-dimethyl-8-(1-D-ribityl)lumazine + phosphate + 2 H2O + H(+) [RHEA:26152]
